Organism: Brevibacillus laterosporus. Proteins placed by automatic annotation (unreviewed entries).

Sub-pathway: (R)-pantoate from 3-methyl-2-oxobutanoate
Step 1 of 2: 3-methyl-2-oxobutanoate hydroxymethyltransferase (EC 2.1.2.11). Genes: panB (EEL30_17050, A0A502IUW8)
  (6R)-5,10-methylene-5,6,7,8-tetrahydrofolate + 3-methyl-2-oxobutanoate + H2O = 2-dehydropantoate + (6S)-5,6,7,8-tetrahydrofolate [RHEA:11824]
Step 2 of 2: 2-dehydropantoate 2-reductase (EC 1.1.1.169). Genes: EEL30_24575 (A0A502I7D7), panE (EEL30_02820, A0A518V325)
  (R)-pantoate + NADP(+) = 2-dehydropantoate + NADPH + H(+) [RHEA:16233]

Sub-pathway: beta-alanine from L-aspartate
Step 1 of 1: aspartate 1-decarboxylase (EC 4.1.1.11). Genes: panD (EEL30_17060, A0A518VA46)
  L-aspartate + H(+) = beta-alanine + CO2 [RHEA:19497]

Sub-pathway: (R)-pantothenate from (R)-pantoate and beta-alanine
Step 1 of 1: pantoate--beta-alanine ligase (AMP-forming) (EC 6.3.2.1). Genes: panC (EEL30_17055, A0A502IRD2)
  (R)-pantoate + beta-alanine + ATP = (R)-pantothenate + AMP + diphosphate + H(+) [RHEA:10912]

Pathway: (R)-pantothenate biosynthesis (cofactor biosynthesis) in Brevibacillus laterosporus.
